A KEGG organism pathway
Organism: Francisella uliginis (Prokaryotes > Bacteria > other Gammaproteobacteria > Francisella)
Derived from the reference map by orthology, which does not show that the pathway is active here.

## Reactions
Succinate + Quinone => Fumarate + Hydroquinone. Quinone + Succinate <=> Hydroquinone + Fumarate (R02164, EC 1.3.5.1). Catalysed by succinate dehydrogenase flavoprotein subunit: F7310_09350; succinate dehydrogenase iron-sulfur subunit: F7310_09345; succinate dehydrogenase cytochrome b subunit: F7310_09360; succinate dehydrogenase membrane anchor subunit: F7310_09355.
Ubiquinone + NADH + H+ => Ubiquinol + NAD+. Ubiquinone + NADH + H+ + 4 H+ <=> Ubiquinol + NAD+ + 4 H+ (R11945, EC 7.1.1.2). Catalysed by NADH-quinone oxidoreductase subunit A: F7310_09575; NADH-quinone oxidoreductase subunit B: F7310_09570; NADH-quinone oxidoreductase subunit C: F7310_09565; NADH-quinone oxidoreductase subunit D: F7310_09560; NADH-quinone oxidoreductase subunit E: F7310_09555; NADH-quinone oxidoreductase subunit F: F7310_09550; NADH-quinone oxidoreductase subunit G: F7310_09545; NADH-quinone oxidoreductase subunit H: F7310_09540; NADH-quinone oxidoreductase subunit I: F7310_09535; NADH-quinone oxidoreductase subunit J: F7310_09530; NADH-quinone oxidoreductase subunit K: F7310_09525; NADH-quinone oxidoreductase subunit L: F7310_09520; NADH-quinone oxidoreductase subunit M: F7310_09515; NADH-quinone oxidoreductase subunit N: F7310_09510.

## Other genes on the map
F7310_04365: NADH dehydrogenase [K03885; EC 1.6.5.9]
F7310_01030: protoheme IX farnesyltransferase [K02257; EC 2.5.1.141]
F7310_01025: cytochrome o ubiquinol oxidase subunit IV [K02300]
F7310_01020: cytochrome o ubiquinol oxidase subunit III [K02299]
F7310_01015: cytochrome o ubiquinol oxidase subunit I [K02298; EC 7.1.1.3]
F7310_01010: ubiquinol oxidase subunit II [K02297; EC 7.1.1.3]
F7310_09220: cytochrome BD oxidase subunit I [K00425; EC 7.1.1.7]
F7310_01000: cytochrome BD oxidase subunit I [K00425; EC 7.1.1.7]
F7310_09225: cytochrome C oxidase subunit II [K00426; EC 7.1.1.7]
F7310_00995: cytochrome d ubiquinol oxidase subunit II [K00426; EC 7.1.1.7]
F7310_09415: F0F1 ATP synthase subunit alpha [K02111; EC 7.1.2.2, 7.2.2.1]
F7310_09405: F0F1 ATP synthase subunit beta [K02112; EC 7.1.2.2, 7.2.2.1]
F7310_09410: F0F1 ATP synthase subunit gamma [K02115]
F7310_09420: ATP synthase F1 subunit delta [K02113]
F7310_09400: ATP synthase F1 subunit epsilon [K02114]
F7310_09435: F0F1 ATP synthase subunit A [K02108]
F7310_09425: F0F1 ATP synthase subunit B [K02109]
F7310_09430: ATP F0F1 synthase subunit C [K02110]
F7310_05665: inorganic pyrophosphatase [K01507; EC 3.6.1.1]
F7310_02585: polyphosphate kinase 2 [K22468; EC 2.7.4.34]

Name of this pathway: Oxidative phosphorylation - Francisella uliginis
KEGG pathway frx00190
Class: Metabolism > Energy metabolism

## Modules complete in this genome
NADH:quinone oxidoreductase, prokaryotes (M00144)
Succinate dehydrogenase, prokaryotes (M00149)
Cytochrome o ubiquinol oxidase (M00417)
F-type ATPase, prokaryotes and chloroplasts (M00157)
